Organism: Carica papaya
Source: MapMan bin assignment (PLAZA 5.0)

Genes assigned to this bin (42):
Cpa.g.sc66.59, Cpa.g.sc116.43, Cpa.g.sc36.32, Cpa.g.sc81.125, Cpa.g.sc84.12, Cpa.g.c38558, Cpa.g.sc18.53, Cpa.g.sc9.323, Cpa.g.sc81.124, Cpa.g.sc12.194, Cpa.g.sc6.41, Cpa.g.sc1018.1, Cpa.g.sc18.54, Cpa.g.sc3097.1, Cpa.g.sc52.33, Cpa.g.sc165.22, Cpa.g.sc158.5, Cpa.g.sc2.240, Cpa.g.sc136.17, Cpa.g.sc1.422, Cpa.g.sc8.295, Cpa.g.sc120.45, Cpa.g.sc81.122, Cpa.g.sc75.88, Cpa.g.sc29.139,
Cpa.g.sc66.60, Cpa.g.sc74.80, Cpa.g.sc107.91, Cpa.g.sc34.30, Cpa.g.sc81.123, Cpa.g.sc81.126, Cpa.g.sc70.116, Cpa.g.sc25.124, Cpa.g.sc6.108, Cpa.g.sc8.255, Cpa.g.sc27.254, Cpa.g.sc49.157, Cpa.g.sc12.48, Cpa.g.sc6.17, Cpa.g.sc26.96, Cpa.g.sc9.72, Cpa.g.sc197.7

MapMan bin: RNA biosynthesis > transcriptional regulation > transcription factor (GRAS)
Identifier: 15.5.12
Parent bin: RNA biosynthesis > transcriptional regulation
